Organism: Mus musculus (translated from human by orthology)
Evidence: text mining, prediction, high-throughput screens or automatic expansion of pathway diagrams; not curated as such by hand

Text-mined or predicted regulation:
- Csnk2a2 (Casein kinase II subunit alpha') acts on [this gene product] [NetworKIN; PMID 17570479]
- Transcription factors without a cited paper, each regulates transcription of [this gene product]: Cebpa, E2f1, Egr1, Fos, Gata2, Gata3, Mitf, Sox2, Stat1, Tal1, Tfap2c, Tp53, Znf263 [PAZAR, DoRothEA confidence D]; Foxa1 [JASPAR, PAZAR, DoRothEA confidence C]
- Phosphorylation at Tyr19 by Ins1 [REACH, Sparser; PMID 19778377, 20455999, 22229094, 25667086]; Ins2 [REACH, Sparser; PMID 19778377, 20455999, 22229094, 25667086]
- Phosphorylation at Tyr27 by Ins1 [REACH; PMID 25667086]; Ins2 [REACH; PMID 25667086]

Target: Cav2
Identifier: Q9WVC3
Protein name: Caveolin-2